Organism: Salinarchaeum Harcht-Bsk1, genome GCF_000403645.1 (Euryarchaeota); 3 of 7 orthologous groups of one pathway present.

- Dcd, dCTP deaminase (COG0717; EC 3.5.4.13): L593_RS03110 (WP_020445469.1, 219 aa), L593_RS09540 (WP_020446755.1, 156 aa)
  dCTP + H2O + H(+) = dUTP + NH4(+)
- ThyA, Thymidylate synthase (COG0207; EC 2.1.1.45): L593_RS02750 (WP_020445394.1, 366 aa)
  dUMP + (6R)-5,10-methylene-5,6,7,8-tetrahydrofolate = 7,8-dihydrofolate + dTMP
- Tmk, Thymidylate kinase (COG0125; EC 2.7.4.9): L593_RS00120 (WP_020444873.1, 203 aa)
  dTMP + ATP = dTDP + ADP
Not found in this genome: NrdD (COG1328), Dut (COG0756), Dut2 (COG4508), ThyX (COG1351)

Pathway or system: Thymidylate biosynthesis.
